guanosine deoxyribonucleotides de novo biosynthesis I

Organism: Arabidopsis lyrata
Source: AlyrataCyc enzyme list, placed on PMN pathways by enzyme name (computationally predicted pathway/genome database)

Identifier: PWY-7226
Pathway class: Guanosine Deoxyribonucleotide De Novo Biosynthesis
Part of: superpathway of purine nucleotides de novo biosynthesis I; superpathway of guanosine nucleotides de novo biosynthesis I
Linked pathways: GDP -> guanosine ribonucleotides de novo biosynthesis
Evidence in the reference record: experimental

Summary (from the reference record of this pathway):
Once the ribonucleoside GDP is formed (see guanosine ribonucleotides de novo biosynthesis), it can be reduced to the deoxy form dGDP by the enzyme ribonucleoside diphosphate reductase. This enzyme can only accept ribonucleoside diphosphates, and are inacative with the mono- or triphosphate forms. dGDP is phosphorylated to the DNA precursor dGTP by the broad-substrate range nucleoside diphosphate kinase. This pathway is universal, and is found in archaea, bacteria, plants, fungi and animals.

Steps:
1. GDP + a reduced thioredoxin => dGDP + an oxidized thioredoxin + H2O (EC 1.17.4.1; GDPREDUCT-RXN)
   enzyme: ribonucleoside-diphosphate reductase, encoded by AL7G11360, AL7G14580, AL3G38250, AL4G11070, AL2G17670, AL5G16190, AL7G48620
2. ATP + dGDP => ADP + dGTP (EC 2.7.4.6; DGDPKIN-RXN)
   no enzyme is linked to this step in the database

Genes (7): AL7G11360, AL7G14580, AL3G38250, AL4G11070, AL2G17670, AL5G16190, AL7G48620
